A KEGG organism pathway
Organism: Dyella sp. GSA-30 (Prokaryotes > Bacteria > other Gammaproteobacteria > Dyella)
Projected from a reference pathway through KEGG orthologs, so not all of it need apply to this organism.

## Reaction sequence 1 (genes listed for only part of it)
Step 1: L-Methionine => S-Adenosyl-L-methionine. Orthophosphate + Diphosphate + S-Adenosyl-L-methionine <=> ATP + L-Methionine + H2O (R00177, EC 2.5.1.6). Catalysed by S-adenosylmethionine synthetase: metK (DYGSA30_00300).
Step 2: S-Adenosyl-L-methionine => S-Adenosylmethioninamine. S-Adenosyl-L-methionine + H+ <=> S-Adenosylmethioninamine + CO2 (R00178, EC 4.1.1.50). Catalysed by S-adenosylmethionine decarboxylase: speD (DYGSA30_15180).
Step 3: S-Adenosylmethioninamine => 5'-Methylthioadenosine. S-Adenosylmethioninamine + Putrescine <=> 5'-Methylthioadenosine + Spermidine (R01920, EC 2.5.1.16). Catalysed by spermidine synthase: speE (DYGSA30_09440).
Step 4: 5'-Methylthioadenosine => 5-Methylthio-D-ribose. Reaction R01401. No gene is listed for this step.
Step 5: 5-Methylthio-D-ribose => S-Methyl-5-thio-D-ribose 1-phosphate. Reaction R04143. No gene is listed for this step.
  Alternative to steps 4-5: 5'-Methylthioadenosine => S-Methyl-5-thio-D-ribose 1-phosphate. 5'-Methylthioadenosine + Orthophosphate <=> Adenine + S-Methyl-5-thio-D-ribose 1-phosphate (R01402, EC 2.4.2.28). Catalysed by purine-nucleoside/S-methyl-5'-thioadenosine phosphorylase / adenosine deaminase: DYGSA30_45820.
Step 6: S-Methyl-5-thio-D-ribose 1-phosphate <=> S-Methyl-5-thio-D-ribulose 1-phosphate (R04420, EC 5.3.1.23). Catalysed by methylthioribose-1-phosphate isomerase: mtnA (DYGSA30_27390).
Step 7: S-Methyl-5-thio-D-ribulose 1-phosphate => 2,3-Diketo-5-methylthiopentyl-1-phosphate. S-Methyl-5-thio-D-ribulose 1-phosphate <=> 2,3-Diketo-5-methylthiopentyl-1-phosphate + H2O (R07392, EC 4.2.1.109). Catalysed by methylthioribulose-1-phosphate dehydratase: mtnB (DYGSA30_38280).
Step 8: 2,3-Diketo-5-methylthiopentyl-1-phosphate => 2-Hydroxy-3-keto-5-methylthiopentenyl-1-phosphate. Reaction R07393. No gene is listed for this step.
Step 9: 2-Hydroxy-3-keto-5-methylthiopentenyl-1-phosphate => 1,2-Dihydroxy-5-(methylthio)pent-1-en-3-one. Reaction R07394. No gene is listed for this step.
  Alternative to steps 8-9: 2,3-Diketo-5-methylthiopentyl-1-phosphate => 1,2-Dihydroxy-5-(methylthio)pent-1-en-3-one. 2,3-Diketo-5-methylthiopentyl-1-phosphate + H2O <=> 1,2-Dihydroxy-5-(methylthio)pent-1-en-3-one + Orthophosphate (R07395, EC 3.1.3.77). Catalysed by enolase-phosphatase E1: mtnC (DYGSA30_38300).
Step 10: 1,2-Dihydroxy-5-(methylthio)pent-1-en-3-one => 4-Methylthio-2-oxobutanoic acid. 1,2-Dihydroxy-5-(methylthio)pent-1-en-3-one + Oxygen <=> 4-Methylthio-2-oxobutanoic acid + Formate (R07364, EC 1.13.11.54). Catalysed by 1,2-dihydroxy-3-keto-5-methylthiopentene dioxygenase: mtnD (DYGSA30_38290).
Step 11: 4-Methylthio-2-oxobutanoic acid => L-Methionine. 4-Methylthio-2-oxobutanoic acid + L-Glutamate <=> L-Methionine + 2-Oxoglutarate (R07396, EC 2.6.1.57). Catalysed by aromatic-amino-acid transaminase: tyrB (DYGSA30_03050).

## Reaction sequence 2
Step 1: L-Serine + L-Homocysteine => L-Cystathionine. L-Serine + L-Homocysteine <=> L-Cystathionine + H2O (R01290, EC 4.2.1.22). Catalysed by cystathionine beta-synthase: cysB_1 (DYGSA30_16400).
Step 2: L-Cystathionine <=> L-Cysteine. L-Cystathionine + H2O <=> L-Cysteine + Ammonia + 2-Oxobutanoate (R01001, EC 4.4.1.1). Catalysed by cystathionine gamma-lyase: metB_1 (DYGSA30_16500).

## Reaction sequence 3 (genes listed for only part of it)
Step 1: L-Aspartate => 4-Phospho-L-aspartate. ATP + L-Aspartate <=> ADP + 4-Phospho-L-aspartate (R00480, EC 2.7.2.4). Catalysed by bifunctional diaminopimelate decarboxylase / aspartate kinase: lysA_2 (DYGSA30_44930).
Step 2: 4-Phospho-L-aspartate => L-Aspartate 4-semialdehyde. L-Aspartate 4-semialdehyde + Orthophosphate + NADP+ <=> 4-Phospho-L-aspartate + NADPH + H+ (R02291, EC 1.2.1.11). Catalysed by aspartate-semialdehyde dehydrogenase: asd (DYGSA30_23050).
Step 3: L-Aspartate 4-semialdehyde <=> L-Homoserine. L-Homoserine + NAD+ <=> L-Aspartate 4-semialdehyde + NADH + H+ (R01773, EC 1.1.1.3). Catalysed by homoserine dehydrogenase: DYGSA30_17130. Alternatively: L-Homoserine + NADP+ <=> L-Aspartate 4-semialdehyde + NADPH + H+ (R01775, EC 1.1.1.3). Catalysed by homoserine dehydrogenase: DYGSA30_17130.
Step 4: L-Homoserine <=> O-Succinyl-L-homoserine. Succinyl-CoA + L-Homoserine <=> CoA + O-Succinyl-L-homoserine (R01777, EC 2.3.1.46). Catalysed by homoserine O-acetyltransferase/O-succinyltransferase: metA (DYGSA30_17110), metX (DYGSA30_26470).
Step 5: O-Succinyl-L-homoserine => L-Cystathionine. O-Succinyl-L-homoserine + L-Cysteine <=> L-Cystathionine + Succinate (R03260, EC 2.5.1.48). Catalysed by cystathionine gamma-synthase: metB_2 (DYGSA30_17120).
Step 6: From the product of step 3: L-Homoserine => O-Phospho-L-homoserine. ATP + L-Homoserine <=> ADP + O-Phospho-L-homoserine (R01771, EC 2.7.1.39). Catalysed by homoserine kinase: thrB (DYGSA30_10380).
Step 7: O-Phospho-L-homoserine => L-Cystathionine. Reaction R13363. No gene is listed for this step.
Step 8: L-Cystathionine => L-Homocysteine. Reaction R01286. No gene is listed for this step.
Step 9: L-Homocysteine => L-Methionine. 5-Methyltetrahydrofolate + L-Homocysteine <=> Tetrahydrofolate + L-Methionine (R00946, EC 2.1.1.13). Catalysed by 5-methyltetrahydrofolate--homocysteine methyltransferase: metH2 (DYGSA30_24970), metH1 (DYGSA30_24980). Alternatively: 5-Methyltetrahydropteroyltri-L-glutamate + L-Homocysteine <=> Tetrahydropteroyltri-L-glutamate + L-Methionine (R04405, EC 2.1.1.14). Catalysed by 5-methyltetrahydropteroyltriglutamate--homocysteine methyltransferase: metE (DYGSA30_42180).

## Further reactions
  S-Adenosyl-L-homocysteine => L-Homocysteine. S-Adenosyl-L-homocysteine + H2O <=> Adenosine + L-Homocysteine (R00192, EC 3.13.2.1). Catalysed by adenosylhomocysteinase: ahcY (DYGSA30_00430).
  O-Acetyl-L-serine + Hydrogen sulfide => L-Cysteine. O-Acetyl-L-serine + Hydrogen sulfide <=> L-Cysteine + Acetate (R00897, EC 2.5.1.47). Catalysed by cysteine synthase: cysK_1 (DYGSA30_17100), cysK_2 (DYGSA30_28640).
  5'-Methylthioadenosine => 5'-S-Methyl-5'-thioinosine. 5'-Methylthioadenosine + H2O <=> 5'-S-Methyl-5'-thioinosine + Ammonia (R09660, EC 3.5.4.31). Catalysed by 5-methylthioadenosine/S-adenosylhomocysteine deaminase: DYGSA30_21190.
  5'-S-Methyl-5'-thioinosine => S-Methyl-5-thio-D-ribose 1-phosphate. 5'-S-Methyl-5'-thioinosine + Orthophosphate <=> Hypoxanthine + S-Methyl-5-thio-D-ribose 1-phosphate (R09668, EC 2.4.2.44). Catalysed by 5'-methylthioinosine phosphorylase: DYGSA30_37520.
  1,2-Dihydroxy-5-(methylthio)pent-1-en-3-one => 3-(Methylthio)propanoate. 1,2-Dihydroxy-5-(methylthio)pent-1-en-3-one + Oxygen <=> 3-(Methylthio)propanoate + Formate + CO (R07363, EC 1.13.11.53). Catalysed by 1,2-dihydroxy-3-keto-5-methylthiopentene dioxygenase: mtnD.
  S-Inosyl-L-homocysteine => S-Adenosyl-L-homocysteine. S-Adenosyl-L-homocysteine + H2O <=> S-Inosyl-L-homocysteine + Ammonia (R00193, EC 3.5.4.28). Catalysed by 5-methylthioadenosine/S-adenosylhomocysteine deaminase: DYGSA30_21190.
  L-Homoserine => O-Acetyl-L-homoserine. Acetyl-CoA + L-Homoserine <=> CoA + O-Acetyl-L-homoserine (R01776, EC 2.3.1.31). Catalysed by homoserine O-acetyltransferase/O-succinyltransferase: metA, metX.
  O-Acetyl-L-homoserine => L-Homocysteine. O-Acetyl-L-homoserine + Thiosulfate + Thioredoxin + H+ <=> L-Homocysteine + Sulfite + Thioredoxin disulfide + Acetate (R02026). Catalysed by cystathionine gamma-synthase: metB_2.
  O-Acetyl-L-homoserine => L-Cystathionine. O-Acetyl-L-homoserine + L-Cysteine <=> L-Cystathionine + Acetate (R03217, EC 2.5.1.48). Catalysed by cystathionine gamma-synthase: metB_2.
  O-Succinyl-L-homoserine => 2-Oxobutanoate. O-Succinyl-L-homoserine + H2O <=> 2-Oxobutanoate + Succinate + Ammonia (R00999, EC 2.5.1.48). Catalysed by cystathionine gamma-synthase: metB_2.
  2-Oxobutanoate <=> (S)-2-Aminobutanoate. (S)-2-Aminobutanoate + 2-Oxoglutarate <=> 2-Oxobutanoate + L-Glutamate (R10991, EC 2.6.1.42). Catalysed by branched-chain amino acid aminotransferase: ilvE_1 (DYGSA30_00470), ilvE_2 (DYGSA30_10330).
  (S)-2-Aminobutanoate => gamma-L-Glutamyl-L-2-aminobutyrate. ATP + L-Glutamate + (S)-2-Aminobutanoate <=> ADP + Orthophosphate + gamma-L-Glutamyl-L-2-aminobutyrate (R10993, EC 6.3.2.2). Catalysed by glutamate---cysteine ligase: gsh1 (DYGSA30_02550).
  O-Succinyl-L-homoserine => L-Homocysteine. O-Succinyl-L-homoserine + Hydrogen sulfide <=> L-Homocysteine + Succinate (R01288, EC 2.5.1.48). Catalysed by cystathionine gamma-synthase: metB_2.
  L-Cysteine <=> Pyruvate. L-Cysteine + H2O <=> Hydrogen sulfide + Pyruvate + Ammonia (R00782, EC 4.4.1.1). Catalysed by cystathionine gamma-lyase: metB_1.
  3-Sulfino-L-alanine => 3-Sulfinylpyruvate. 3-Sulfino-L-alanine + 2-Oxoglutarate <=> 3-Sulfinylpyruvate + L-Glutamate (R02619, EC 2.6.1.1). Catalysed by aspartate aminotransferase: DYGSA30_21900.
  Mercaptopyruvate => Pyruvate. Mercaptopyruvate + Thioredoxin <=> Hydrogen sulfide + Pyruvate + Thioredoxin disulfide (R03105, EC 2.8.1.2). Catalysed by thiosulfate/3-mercaptopyruvate sulfurtransferase: DYGSA30_24430.
  L-Cysteine <=> Mercaptopyruvate. L-Cysteine + 2-Oxoglutarate <=> Mercaptopyruvate + Glutamate (R00896, EC 2.6.1.1). Catalysed by aspartate aminotransferase: DYGSA30_21900.
  L-Cysteate <=> 3-Sulfopyruvate. L-Cysteate + 2-Oxoglutarate <=> 3-Sulfopyruvate + L-Glutamate (R02433, EC 2.6.1.1). Catalysed by aspartate aminotransferase: DYGSA30_21900.
  L-Cysteine <=> D-Cysteine (R00903, EC 5.1.1.10). Catalysed by amino-acid racemase: DYGSA30_10130.
  L-Cystine => Thiocysteine. L-Cystine + H2O <=> Pyruvate + Ammonia + Thiocysteine (R02408, EC 4.4.1.1). Catalysed by cystathionine gamma-lyase: metB_1.
  L-Serine => Dehydroalanine. L-Serine <=> Dehydroalanine + H2O (R00590, EC 4.3.1.17). Catalysed by L-serine dehydratase: sdaA (DYGSA30_17150).
  O-Phospho-L-serine <=> 3-Phosphonooxypyruvate. O-Phospho-L-serine + 2-Oxoglutarate <=> 3-Phosphonooxypyruvate + L-Glutamate (R04173, EC 2.6.1.52). Catalysed by phosphoserine aminotransferase: serC (DYGSA30_27900).
  3-Phosphonooxypyruvate <=> 3-Phospho-D-glycerate. 3-Phospho-D-glycerate + NAD+ <=> 3-Phosphonooxypyruvate + NADH + H+ (R01513, EC 1.1.1.95). Catalysed by D-3-phosphoglycerate dehydrogenase / 2-oxoglutarate reductase: serA (DYGSA30_19520).
  O-Phospho-L-serine => L-Cysteine. O-Phospho-L-serine + Hydrogen sulfide <=> L-Cysteine + Orthophosphate (R07274, EC 2.5.1.47). Catalysed by cysteine synthase: cysK_1, cysK_2.
  L-Methionine S-oxide => L-Methionine. L-Methionine + Thioredoxin disulfide + H2O <=> L-Methionine S-oxide + Thioredoxin (R02025, EC 1.8.4.14). Catalysed by L-methionine (R)-S-oxide reductase: DYGSA30_12510.
  (2R)-3-Sulfolactate <=> 3-Sulfopyruvate. (2R)-3-Sulfolactate + NAD+ <=> 3-Sulfopyruvate + NADH + H+ (R07136, EC 1.1.1.37). Catalysed by malate dehydrogenase: mdh (DYGSA30_21910).

## Compounds on the reference map, across all species
S-Adenosyl-L-methionine; S-Adenosyl-L-homocysteine; Pyruvate; L-Alanine; L-Aspartate; Glutathione; Sulfate; L-Serine; L-Methionine; Sulfite; L-Cysteine; 2-Oxobutanoate; L-Homocysteine; 5'-Methylthioadenosine; 3-Phospho-D-glycerate; L-Homoserine; Hydrogen sulfide; Methanethiol; L-Aspartate 4-semialdehyde; L-Cystine; L-Cysteate; 3-Sulfino-L-alanine; D-Cysteine; Mercaptopyruvate; O-Acetyl-L-serine; O-Phospho-L-serine; O-Acetyl-L-homoserine; O-Phospho-L-homoserine; O-Succinyl-L-homoserine; S-Adenosylmethioninamine; 4-Methylthio-2-oxobutanoic acid; 1-Aminocyclopropane-1-carboxylate; L-Homocystine; Thiocysteine; Dehydroalanine; L-Cystathionine; (S)-2-Aminobutanoate; L-Methionine S-oxide; 4-Phospho-L-aspartate; 5-Methylthio-D-ribose; N-Formylmethionine; 3-Phosphonooxypyruvate; S-Inosyl-L-homocysteine; S-Ribosyl-L-homocysteine; S-Methyl-5-thio-D-ribose 1-phosphate; S-Methyl-5-thio-D-ribulose 1-phosphate; Nicotianamine; Aminoacyl-L-methionine; S-Glutathionyl-L-cysteine; 3-Sulfinylpyruvate; 3-Sulfopyruvate; 3-Mercaptolactate; S-Sulfo-L-cysteine; Ethylene; 3-(Methylthio)propanoate; Sulfur dioxide; 1-Deoxy-D-xylulose 5-phosphate; HSO3-; (S)-3-Sulfolactate; (2R)-3-Sulfolactate; 1,2-Dihydroxy-5-(methylthio)pent-1-en-3-one; 2,3-Diketo-5-methylthiopentyl-1-phosphate; 2-Hydroxy-3-keto-5-methylthiopentenyl-1-phosphate; N-Acyl-L-homoserine lactone; 5'-S-Methyl-5'-thioinosine; gamma-L-Glutamyl-L-2-aminobutyrate; Ophthalmate; S-Methyl-1-thio-D-xylulose 5-phosphate

This pathway is Cysteine and methionine metabolism - Dyella sp. GSA-30.
KEGG pathway dyg00270
Class: Metabolism > Amino acid metabolism

Cysteine and methionine are sulfur-containing amino acids. Cysteine is synthesized from serine through different pathways in different organism groups. In bacteria and plants, cysteine is converted from serine (via acetylserine) by transfer of hydrogen sulfide. In animals, methionine-derived homocysteine is used as sulfur source and its condensation product with serine (cystathionine) is converted to cysteine. Cysteine is metabolized to pyruvate in multiple routes. Methionine is an essential amino acid, which animals cannot synthesize. In bacteria and plants, methionine is synthesized from aspartate. S-Adenosylmethionine (SAM), synthesized from methionine and ATP, is a methyl group donor in many important transfer reactions including DNA methylation for regulation of gene expression. SAM may also be used to regenerate methionine in the methionine salvage pathway.

## Modules complete in this genome
  Methionine salvage pathway (M00034)
  Cysteine biosynthesis, homocysteine + serine => cysteine (M00338)

## Related pathways
  Glycolysis / Gluconeogenesis; Alanine, aspartate and glutamate metabolism; Glycine, serine and threonine metabolism; Valine, leucine and isoleucine biosynthesis; Taurine and hypotaurine metabolism; Glutathione metabolism; Pyruvate metabolism; Propanoate metabolism; Pantothenate and CoA biosynthesis; Terpenoid backbone biosynthesis; Sulfur metabolism
